beta-Lactam resistance - Mycolicibacterium monacense
KEGG pathway mmon01501
Organism: Mycolicibacterium monacense (Prokaryotes > Bacteria > Actinomycetota > Mycolicibacterium)
Genes are placed on KEGG's reference pathway by orthology. The organism may not use every step.
Class: Human Diseases > Drug resistance: antimicrobial

Interactions and regulation (reference wiring, genes placed by orthology):
* Key: -> activation, -| inhibition, => induced expression, =| repressed expression, --- binding, -+- dissociation, ..> indirect effect, -/- lost interaction, ... state change.
* EWR22_01245 [nagZ] -| EWR22_14905 [blaI] (indirect effect)
* EWR22_14905 [blaI] =| bla
* bla -| beta-Lactam antibiotics
* beta-Lactam antibiotics -| EWR22_16885 [ftsI]
* beta-Lactam antibiotics -> EWR22_14910 [blaR1]
* EWR22_14910 [blaR1] -| EWR22_14905 [blaI]

Genes:
* EWR22_01245: glycoside hydrolase family 3 protein [K01207; EC 3.2.1.52]
* EWR22_14910: M56 family peptidase [K02172]
* EWR22_14905: transcriptional regulator [K02171]
* bla (EWR22_10670): class [K17836; EC 3.5.2.6]
* EWR22_16885: penicillin-binding protein 2 [K03587; EC 3.4.16.4]

Modules complete in this genome:
* beta-Lactam resistance, Bla system (M00627)
